Pentose and glucuronate interconversions - Halobacteroides halobius
KEGG pathway hhl00040
Organism: Halobacteroides halobius (Prokaryotes > Bacteria > Clostridia > Halobacteroides)
The steps and any description are KEGG's general ones. This genome's genes are matched to them by orthology.
Only part of this genome's gene assignments is listed here.
Class: Metabolism > Carbohydrate metabolism

Reactions:
- UDP-glucose <=> UDP-glucuronate. UDP-glucose + H2O + 2 NAD+ <=> UDP-glucuronate + 2 NADH + 2 H+ (R00286, EC 1.1.1.22). Catalysed by UDPglucose 6-dehydrogenase: Halha_2367.
- D-Glucose 1-phosphate => UDP-glucose. UTP + D-Glucose 1-phosphate <=> Diphosphate + UDP-glucose (R00289, EC 2.7.7.9). Catalysed by UTP--glucose-1-phosphate uridylyltransferase: Halha_2365.
- D-Altronate => 2-Dehydro-3-deoxy-D-gluconate. D-Altronate <=> 2-Dehydro-3-deoxy-D-gluconate + H2O (R01540, EC 4.2.1.7). Catalysed by altronate dehydratase small subunit: Halha_1185; altronate dehydratase large subunit: Halha_1186.
- D-Ribulose 5-phosphate <=> D-Xylulose 5-phosphate (R01529, EC 5.1.3.1). Catalysed by ribulose-phosphate 3-epimerase: Halha_0891, Halha_2323, Halha_2327.
- L-Arabinose <=> L-Ribulose (R01761, EC 5.3.1.4). Catalysed by L-arabinose isomerase: Halha_1743.
- L-Ribulose 5-phosphate <=> D-Xylulose 5-phosphate (R05850, EC 5.1.3.4). Catalysed by L-ribulose-5-phosphate 4-epimerase: Halha_1742.
